One subsystem of EMBL GEMs Congregibacter litoralis KT71, a genome-scale metabolic model of Congregibacter litoralis KT71: 67 reactions and 55 genes.
The model file names no subsystems; reactions are grouped by the subsystem or pathway that their identifiers have in BiGG, VMH, KEGG or MetaCyc, so a group may be only a fragment of its pathway.

- Adenosine + H+ + H2O → Inosine + Ammonium in the cytosol. Adenosine deaminase (EC 3.5.4.4), encoded by WP_051403876.1 or WP_084566966.1.
- H2O + Inosine → Hypoxanthine + D-Ribose in the cytosol. Inosine hydrolase (EC 3.2.2.8), encoded by WP_008293078.1 or WP_023659391.1.
- H2O + Hypoxanthine + NAD+ → H+ + NADH + Xanthine in the cytosol. Hypoxanthine dehydrogenase (EC 1.17.1.4), encoded by WP_008292563.1 or WP_008293047.1 or WP_023660368.1 or WP_040362298.1 or (WP_008295594.1 and WP_008295595.1).
- H2O + NAD+ + Xanthine → H+ + NADH + Urate in the cytosol. Xanthine dehydrogenase (EC 1.17.1.4), encoded by WP_008292563.1 or WP_008293047.1 or WP_023660368.1 or WP_040362298.1 or (WP_008295594.1 and WP_008295595.1).
- 5-Phospho-alpha-D-ribose 1-diphosphate + Xanthine → Diphosphate + Xanthosine 5'-phosphate in the cytosol. Xanthine phosphoribosyltransferase (EC 2.4.2.8), encoded by WP_008293057.1.
- Hypoxanthine + 5-Phospho-alpha-D-ribose 1-diphosphate → IMP + Diphosphate in the cytosol. Hypoxanthine phosphoribosyltransferase (Hypoxanthine) (EC 2.4.2.8), encoded by WP_008293057.1.
- Deoxyinosine + Phosphate ⇌ 2-Deoxy-D-ribose 1-phosphate + Hypoxanthine in the cytosol. Purine-nucleoside phosphorylase (Deoxyinosine) (EC 2.4.2.4), no gene assigned.
- Deoxyguanosine + Phosphate ⇌ 2-Deoxy-D-ribose 1-phosphate + Guanine in the cytosol. Purine-nucleoside phosphorylase (Deoxyguanosine) (EC 2.4.2.4), no gene assigned.
- Guanine + H+ + H2O → Ammonium + Xanthine in the cytosol. Guanine deaminase (EC 3.5.4.3), encoded by WP_008295490.1 or WP_008295601.1.
- Guanine + 5-Phospho-alpha-D-ribose 1-diphosphate → GMP + Diphosphate in the cytosol. Guanine phosphoribosyltransferase (EC 2.4.2.8), encoded by WP_008293057.1.
- ATP + GMP ⇌ ADP + GDP in the cytosol. Guanylate kinase (GMP:ATP) (EC 2.7.4.8), encoded by WP_008293427.1.
- Adenine + H+ + H2O → Hypoxanthine + Ammonium in the cytosol. Adenine deaminase (EC 3.5.4.2), encoded by WP_008293012.1.
- AMP + ATP ⇌ 2 ADP in the cytosol. Adenylate kinase (EC 2.7.4.3), encoded by WP_008295812.1.
- ATP → CAMP + Diphosphate in the cytosol. Adenylate cyclase (EC 4.6.1.1), no gene assigned.
- CAMP + H2O → AMP + H+ in the cytosol. 3',5'-cyclic-nucleotide phosphodiesterase (EC 3.1.4.53), encoded by WP_008293290.1.
- Adenosine + ATP → ADP + AMP + H+ in the cytosol. Adenosine kinase (EC 2.7.1.74), encoded by WP_008292810.1.
- 2 ATP + H+ → P1,P4-Bis(5'-adenosyl) tetraphosphate + Diphosphate in the cytosol. Ap4A synthetase (EC 2.7.7), encoded by WP_008296071.1.
- P1,P4-Bis(5'-adenosyl) tetraphosphate + H2O → 2 ADP + 2 H+ in the cytosol. Ap4A hydrolase (EC 3.6.1.41), encoded by WP_008292842.1 or WP_023660090.1.
- ATP + H+ + H2O → ITP + Ammonium in the cytosol. ATP amine hydrolysis (spontaneous) (EC 3.5.4.18), spontaneous (no gene).
- H2O + ITP → H+ + IDP + Phosphate in the cytosol. Nucleoside-triphosphatase (ITP) (EC 3.6.1.5), encoded by WP_008292744.1.
- H2O + ITP → H+ + IMP + Diphosphate in the cytosol. Nucleoside triphosphate pyrophosphorylase (itp) (EC 3.6.1.8), encoded by WP_008293451.1.
- Cytosine + H+ + H2O → Ammonium + Uracil in the cytosol. Cytosine deaminase (EC 3.5.4.1), encoded by WP_008295956.1.
- Cytidine + GTP → CMP + GDP + H+ in the cytosol. Cytidine kinase (GTP) (EC 2.7.1.48), encoded by WP_008295802.1.
- ATP + CMP ⇌ ADP + CDP in the cytosol. Cytidylate kinase (CMP) (EC 2.7.4.25), encoded by WP_008294603.1.
- ATP + CDP ⇌ ADP + CTP in the cytosol. Nucleoside-diphosphate kinase (ATP:CDP) (EC 2.7.4.6), encoded by WP_008295948.1.
- CTP + H2O → CDP + H+ + Phosphate in the cytosol. Nucleoside-triphosphatase (CTP) (EC 3.6.1.5), encoded by WP_008292744.1.
- CDP + Reduced thioredoxin → DCDP + H2O + Oxidized thioredoxin in the cytosol. Ribonucleoside-diphosphate reductase (CDP) (EC 1.17.4.1), encoded by WP_008293173.1 or WP_008293848.1 or (WP_008293911.1 and WP_008293912.1).
- ATP + DCMP ⇌ ADP + DCDP in the cytosol. Cytidylate kinase (dCMP) (EC 2.7.4.25), encoded by WP_008294603.1.
- ATP + DCDP ⇌ ADP + DCTP in the cytosol. Nucleoside-diphosphate kinase (ATP:dCDP) (EC 2.7.4.6), encoded by WP_008295948.1.
- DCTP + H+ + H2O → DUTP + Ammonium in the cytosol. DCTP deaminase (EC 3.5.4.13), encoded by WP_008296288.1.
- ATP + DUDP ⇌ ADP + DUTP in the cytosol. Nucleoside-diphosphate kinase (ATP:dUDP) (EC 2.7.4.6), encoded by WP_008295948.1.
- DCTP + H2O → DCMP + H+ + Diphosphate in the cytosol. Nucleoside triphosphate pyrophosphorylase (dctp) (EC 3.6.1.65), encoded by WP_008295813.1.
- CTP + H2O → CMP + H+ + Diphosphate in the cytosol. Nucleoside triphosphate pyrophosphorylase (ctp) (EC 3.6.1.8), encoded by WP_008295813.1.
- Deoxyadenosine + H+ + H2O → Deoxyinosine + Ammonium in the cytosol. Deoxyadenosine deaminase (EC 3.5.4.4), encoded by WP_051403876.1 or WP_084566966.1.
- 2 GTP → 2 Diphosphate + Cyclic diguanosine monophosphate in the cytosol. Diguanylate cyclase, encoded by WP_008292521.1 or WP_008292546.1 or WP_008292663.1 or WP_008293635.1 or WP_008293810.1 or WP_008294517.1 or WP_008294518.1 or WP_008294548.1 or WP_008295582.1 or WP_008296221.1 or WP_023659405.1 or WP_023659581.1 or WP_023659793.1.
- GTP + H+ + H2O → Ammonium + XTP in the cytosol. GTP amine hydrolysis (spontaneous), spontaneous (no gene).
- H2O + XTP → H+ + Diphosphate + Xanthosine 5'-phosphate in the cytosol. Nucleoside triphosphate pyrophosphorylase (xtp) (EC 3.6.1.66), encoded by WP_008293451.1.
- H2O + 5-Phosphoguanylyl(3->5)guanosine → 2 GMP + H+ in the cytosol. Linear diguanylate phosphodiesterase, no gene assigned.
- ATP + GDP ⇌ ADP + GTP in the cytosol. Nucleoside-diphosphate kinase (ATP:GDP) (EC 2.7.4.6), encoded by WP_008295948.1.
- ATP + UDP ⇌ ADP + UTP in the cytosol. Nucleoside-diphosphate kinase (ATP:UDP) (EC 2.7.4.6), encoded by WP_008295948.1.
- H2O + UTP → H+ + Diphosphate + UMP in the cytosol. Nucleoside triphosphate pyrophosphorylase (utp) (EC 3.6.1.8), encoded by WP_008295813.1.
- H2O + UMP → Phosphate + Uridine in the cytosol. 5'-nucleotidase (UMP) (EC 3.1.3.5), encoded by WP_008293833.1.
- GTP + Uridine → GDP + H+ + UMP in the cytosol. Uridine kinase (GTP:Uridine) (EC 2.7.1.48), encoded by WP_008295802.1.
- ATP + UMP ⇌ ADP + UDP in the cytosol. UMP kinase (EC 2.7.4.4), encoded by WP_008294603.1 or WP_008296248.1.
- ATP + H+ + Nicotinate D-ribonucleotide ⇌ Deamino-NAD+ + Diphosphate in the cytosol. Nicotinate-nucleotide adenylyltransferase (EC 2.7.7.18), encoded by WP_008293919.1.
- GTP + H2O → GDP + H+ + Phosphate in the cytosol. Nucleoside-triphosphatase (GTP) (EC 3.6.5.6), encoded by WP_008292744.1.
- GTP + H2O → GMP + H+ + Diphosphate in the cytosol. Nucleoside triphosphate pyrophosphorylase (gtp) (EC 3.6.1.8), encoded by WP_008294524.1 or WP_008295813.1.
- ATP + H2O → AMP + H+ + Diphosphate in the cytosol. Nucleoside triphosphate pyrophosphorylase (atp) (EC 3.6.1.8), encoded by WP_008295813.1.
- ADP + Reduced thioredoxin → DADP + H2O + Oxidized thioredoxin in the cytosol. Ribonucleoside-diphosphate reductase (ADP) (EC 1.17.4.1), encoded by WP_008293173.1 or WP_008293848.1 or (WP_008293911.1 and WP_008293912.1).
- ATP + DAMP ⇌ ADP + DADP in the cytosol. Deoxyadenylate kinase (EC 2.7.4.3), encoded by WP_008292844.1 or WP_008295812.1.
- ATP + DADP ⇌ ADP + DATP in the cytosol. Nucleoside-diphosphate kinase (ATP:dADP) (EC 2.7.4.6), encoded by WP_008295948.1.
- DATP + H2O → DAMP + H+ + Diphosphate in the cytosol. Nucleoside triphosphate pyrophosphorylase (datp) (EC 3.6.1.19), encoded by WP_008295813.1.
- GDP + Reduced thioredoxin → DGDP + H2O + Oxidized thioredoxin in the cytosol. Ribonucleoside-diphosphate reductase (GDP) (EC 1.17.4.1), encoded by WP_008293173.1 or WP_008293848.1 or (WP_008293911.1 and WP_008293912.1).
- ATP + DGMP ⇌ ADP + DGDP in the cytosol. Deoxyguanylate kinase (dGMP:ATP) (EC 2.7.4.8), encoded by WP_008293427.1.
- ATP + DGDP ⇌ ADP + DGTP in the cytosol. Nucleoside-diphosphate kinase (ATP:dGDP) (EC 2.7.4.6), encoded by WP_008295948.1.
- DGTP + H2O → DGMP + H+ + Diphosphate in the cytosol. Nucleoside triphosphate pyrophosphorylase (dgtp) (EC 3.6.1.19), encoded by WP_008294524.1 or WP_008295813.1.
- Reduced thioredoxin + UDP → DUDP + H2O + Oxidized thioredoxin in the cytosol. Ribonucleoside-diphosphate reductase (UDP) (EC 1.17.4.1), encoded by WP_008293173.1 or WP_008293848.1 or (WP_008293911.1 and WP_008293912.1).
- ATP + DUMP ⇌ ADP + DUDP in the cytosol. Uridylate kinase (dUMP) (EC 2.7.4.9), encoded by WP_008295504.1.
- H2O + Xanthosine → D-Ribose + Xanthine in the cytosol. Xanthosine hydrolase (EC 3.2.2.1), encoded by WP_008293078.1 or WP_023659391.1.
- ATP + DTMP ⇌ ADP + DTDP in the cytosol. DTMP kinase (EC 2.7.4.9), encoded by WP_008295504.1 or WP_008295522.1.
- ATP + DTDP ⇌ ADP + DTTP in the cytosol. Nucleoside-diphosphate kinase (ATP:dTDP) (EC 2.7.4.6), encoded by WP_008295948.1.
- DTTP + H2O → DTMP + H+ + Diphosphate in the cytosol. Nucleoside triphosphate pyrophosphorylase (dttp) (EC 3.6.1.19), encoded by WP_008295813.1.
- DTMP + H2O → Phosphate + Thymidine in the cytosol. 5'-nucleotidase (dTMP) (EC 3.1.3.89), encoded by WP_008293833.1.
- ATP + Thymidine → ADP + DTMP + H+ in the cytosol. Thymidine kinase (ATP:thymidine) (EC 2.7.1.21), encoded by WP_023659921.1.
- ATP + Deoxyuridine → ADP + DUMP + H+ in the cytosol. Deoxyuridine kinase (ATP:Deoxyuridine) (EC 2.7.1.21), encoded by WP_023659921.1.
- DUMP + H2O → Deoxyuridine + Phosphate in the cytosol. 5'-nucleotidase (dUMP) (EC 3.1.3.89), encoded by WP_008293833.1.
- DUMP + 5,10-Methylenetetrahydrofolate → 7,8-Dihydrofolate + DTMP in the cytosol. Thymidylate synthase (EC 2.1.1.45), encoded by WP_008293498.1.

Genes: WP_051403876.1, WP_084566966.1, WP_008293012.1, WP_008295812.1, WP_008292810.1, WP_008292842.1, WP_023660090.1, WP_008296071.1, WP_008295956.1, WP_008295802.1, WP_008294603.1, WP_008292844.1, WP_008296288.1, WP_008293427.1, WP_008292521.1, WP_008292546.1, WP_008292663.1, WP_008293635.1, WP_008293810.1, WP_008294517.1, WP_008294518.1, WP_008294548.1, WP_008295582.1, WP_008296221.1, WP_023659405.1, WP_023659581.1, WP_023659793.1, WP_008295504.1, WP_008295522.1, WP_023659921.1, WP_008295490.1, WP_008295601.1, WP_008293057.1, WP_008292563.1, WP_008293047.1, WP_023660368.1, WP_040362298.1, WP_008295594.1, WP_008295595.1, WP_008293078.1, WP_023659391.1, WP_008295948.1, WP_008293919.1, WP_008293833.1, WP_008292744.1, WP_008294524.1, WP_008295813.1, WP_008293451.1, WP_008293290.1, WP_008293173.1, WP_008293848.1, WP_008293911.1, WP_008293912.1, WP_008293498.1, WP_008296248.1

Subsystem: Nucleotide Salvage Pathway